Dad1
Organism: Mus musculus (translated from human by orthology)
Evidence: text mining, prediction, high-throughput screens or automatic expansion of pathway diagrams; not curated as such by hand
Identifier: P61804
Protein name: Dolichyl-diphosphooligosaccharide--protein glycosyltransferase subunit DAD1

Text-mined or predicted regulation:
1. Runx1 regulates transcription of Dad1 [PAZAR, DoRothEA confidence D; PMID 20019798]
2. Tp53 (Cellular tumor antigen p53) induces transcription of Dad1 [ExTRI; PMID 18487508]
3. Transcription factors without a cited paper, each regulates transcription of Dad1: Atf3, Hsf1, Nrf1, Sin3a, Srebf1, Zfp110, Zfp369 [ENCODE-proximal]; Cebpa, Esr1, Foxa1, Foxp1, Gata2, Gata3, Hnf4a, Stat1, Tal1, Tfap2c [PAZAR, DoRothEA confidence D]; Ctcf [ENCODE-distal, PAZAR, DoRothEA confidence D]; Kmt2a, Stat5b [ReMap, DoRothEA confidence D]; Rad21 [ENCODE-distal]